Organism: Homo sapiens
Evidence: text mining, prediction, high-throughput screens or automatic expansion of pathway diagrams; not curated as such by hand

Text-mined or predicted regulation:
1. Transcription factors without a cited paper, each regulates transcription of [this gene product]: CEBPA, CTCF, E2F4, EGR1, ETS1, FOS, GATA2, PRDM14 [PAZAR, DoRothEA confidence D]; CXXC4, KLF13, NFYA, NFYB, NRF1, SIX5, SP2, SP4, SREBF2, TFDP1, ZFX [ReMap, DoRothEA confidence D]; MAX, MYC, USF1, USF2 [ENCODE-proximal]; MITF [HOCOMOCO, JASPAR, PAZAR, DoRothEA confidence C]

Target: TNPO2
Identifier: O14787
Protein name: Transportin-2